Thiamine metabolism - Astyanax mexicanus (Mexican tetra)
KEGG pathway amex00730
Organism: Astyanax mexicanus (Mexican tetra) (Eukaryotes > Animals > Fishes > Characiformes)
The steps and any description are KEGG's general ones. This genome's genes are matched to them by orthology.
Class: Metabolism > Metabolism of cofactors and vitamins

Reactions:
* Thiamin monophosphate => Thiamine. Thiamin monophosphate + H2O <=> Thiamine + Orthophosphate (R02135, EC 3.1.3.1, 3.1.3.2). Catalysed by alkaline phosphatase: alpi.1 (103023417), alpl (103037415), alp3 (111192490), alpi.2 (111192528); low molecular weight phosphotyrosine protein phosphatase: acp1 (103041727).
* Thiamine => Thiamin diphosphate. ATP + Thiamine <=> AMP + Thiamin diphosphate (R00619, EC 2.7.6.2). Catalysed by thiamine pyrophosphokinase: tpk1 (103037524).
* Thiamin diphosphate => Thiamin monophosphate. Thiamin diphosphate + H2O <=> Thiamin monophosphate + Orthophosphate (R00615, EC 3.6.1.15). Catalysed by nucleoside-triphosphatase: ntpcr (103029342).
* Thiamin triphosphate => Thiamin diphosphate. Thiamin triphosphate + H2O <=> Thiamin diphosphate + Orthophosphate (R00618, EC 3.6.1.28). Catalysed by thiamine-triphosphatase: thtpa (103032820).
* Thiamin diphosphate => Thiamin triphosphate. Thiamin diphosphate + ADP <=> Thiamin triphosphate + AMP (R11319, EC 2.7.4.3). Catalysed by adenylate kinase: ak2 (103022510), ak5l (103023903), ak8 (103026624), ak7a (103028909), ak5 (103029093), ak1 (103035193), ak4 (103040221), ak7b (103041221).
* [Enzyme]-cysteine + L-Cysteine => [Enzyme]-S-sulfanylcysteine. [Enzyme]-cysteine + L-Cysteine <=> [Enzyme]-S-sulfanylcysteine + L-Alanine (R07460, EC 2.8.1.7). Catalysed by cysteine desulfurase: nfs1 (103043755).
